Organism: Mus musculus
Source: Rat Genome Database disease ontology annotations
Evidence codes: ISO sequence orthology

Genes annotated directly (1):
- Vma22 (vacuolar ATPase assembly factor VMA22): ISO from OMIM; ISO from ClinVar PMID:24033266

Disease: congenital disorder of glycosylation type IIo
A congenital disorder of glycosylation type II that has material basis in an autosomal recessive mutation of the CCDC115 gene on chromosome 2q21.1.
Identifier: DOID:0070267
Synonyms: carbohydrate deficient glycoprotein syndrome type IIo; CCDC115-CDG; CCDC115-RELATED CONDITION; CDG2O; CDG IIo; CDGIIo
Parent terms: is a congenital disorder of glycosylation type II; is a autosomal recessive disease
